# Vancomycin resistance - Chryseolinea soli
KEGG pathway chk01502
Organism: Chryseolinea soli (Prokaryotes > Bacteria > Bacteroidota > Chryseolinea)
The steps and any description are KEGG's general ones. This genome's genes are matched to them by orthology.
Class: Human Diseases > Drug resistance: antimicrobial

Vancomycin (VCM) is a glycopeptide antibiotic agent that inhibits the synthesis of peptidolgycan in the production of bacterial cell walls. It is active in most Gram-positive bacteria and acts by binding to the D-Ala-D-Ala C-terminus of pentapeptide, thus blocking the addition of subunits to the peptidoglycan backbone. The resistance to VCM was first described among enterococci in the late 1980s in Europe. Subsequently, vancomycin-resistant enteococci (VRE) have been observed in many countries. The genes encoding resistance are carried on plasmids that can tranfer themselves from cell to cell and on tranponsons that can jump from plamids to the chromosome. Up to now, at least six resistance operon types are characterized, namely VanA, VanB, VanC, VanD, VanE and VanG. The VanA and VanB operons are detected on plasmids or in the chromosome, whereas the rest are found in the chromosome. In addition, Streptomyces, which is non-pathogenic, non-glycopeptide-producing actinomycete, also shows high-level resistance to VCM. In Streptomyces, novel genes (vanK and vanJ) are characterized with no counterparts found in the resistance clusters of pathogenic bacteria. The expression of vancomycin resistance pathway is induced by the VanS-VanR two component system, and D-Ala-D-Lac or D-Ala-D-Ser dipsipeptides are formed in place of D-Ala-D-Ala dipeptide. Thus, VCM cannot bind to pentadepsipeptide[D-Lac] or pentadepsipeptide[D-Ser]. The D-Ala-D-Lac variation shows high levels of resistance to VCM, especially in VanA type, wheras the D-Ala-D-Ser variation shows low levels of resistance. The modified pepidoglycan can interact with cross-linking enzymes (PBPs), thus cell wall is successfully formed.

Genes:
* D4L85_05805: D-alanyl-D-alanine dipeptidase [K08641; EC 3.4.13.22]
* D4L85_28090: D-alanine--D-alanine ligase [K01921; EC 6.3.2.4]
* D4L85_08910: bifunctional UDP-N-acetylmuramoyl-tripeptide:D-alanyl-D-alanine ligase/alanine racemase [K01798; EC 5.1.1.1, 6.3.2.10]
* D4L85_09645: UDP-N-acetylmuramoyl-tripeptide--D-alanyl-D-alanine ligase [K01929; EC 6.3.2.10]
* D4L85_01110: phospho-N-acetylmuramoyl-pentapeptide-transferase [K01000; EC 2.7.8.13]
* murG (D4L85_01095): undecaprenyldiphospho-muramoylpentapeptide beta-N-acetylglucosaminyltransferase [K02563; EC 2.4.1.227]
